Isoleucine, leucine, valine biosynthesis in Caloramator E03

Genome GCF_006016075.1 (Clostridia); 9 of 11 orthologous groups present.

- IlvB, Acetolactate synthase large subunit (COG0028; EC 2.2.1.6): FDN13_RS10060 (WP_138980083.1, 535 aa), FDN13_RS12135 (WP_138981098.1, 552 aa)
  2 pyruvate + H(+) = (2S)-2-acetolactate + CO2
- IlvH, Acetolactate synthase small subunit (COG0440; EC 2.2.1.6): FDN13_RS10065 (WP_138980085.1, 162 aa)
  2 pyruvate + H(+) = (2S)-2-acetolactate + CO2
- IlvC, Ketol-acid reductoisomerase (COG0059; EC 1.1.1.86): FDN13_RS10030 (WP_138980074.1, 331 aa), FDN13_RS12125 (WP_138980630.1, 330 aa)
  (1) (2R)-2,3-dihydroxy-3-methylbutanoate + NADP(+) = (2S)-2-acetolactate + NADPH + H(+). (2) (2R,3R)-2,3-dihydroxy-3-methylpentanoate + NADP(+) = (S)-2-ethyl-2-hydroxy-3-oxobutanoate + NADPH + H(+)
- IlvD, Dihydroxyacid dehydratase (COG0129; EC 4.2.1.9): FDN13_RS14415 (WP_243120222.1, 81 aa)
  (2R)-2,3-dihydroxy-3-methylbutanoate = 3-methyl-2-oxobutanoate + H2O
- LeuA, Isopropylmalate synthase (COG0119; EC 2.3.3.13): FDN13_RS10035 (WP_138980075.1, 504 aa), FDN13_RS10040 (WP_138980076.1, 520 aa), FDN13_RS13050 (WP_138980790.1, 486 aa)
  3-methyl-2-oxobutanoate + acetyl-CoA + H2O = (2S)-2-isopropylmalate + CoA + H(+)
- LeuC, 3-isopropylmalate dehydratase large subunit (COG0065; EC 4.2.1.33): FDN13_RS10045 (WP_138980077.1, 422 aa)
  (2R,3S)-3-isopropylmalate = (2S)-2-isopropylmalate
- LeuD, 3-isopropylmalate dehydratase small subunit (COG0066; EC 4.2.1.33): FDN13_RS10050 (WP_138980079.1, 163 aa)
  (2R,3S)-3-isopropylmalate = (2S)-2-isopropylmalate
- IlvE, Branched-chain amino acid aminotransferase (COG0115; EC 2.6.1.42): FDN13_RS07490 (WP_138979642.1, 304 aa), FDN13_RS13055 (WP_138980791.1, 279 aa)
  L-leucine + 2-oxoglutarate = 4-methyl-2-oxopentanoate + L-glutamate
- AspB, Alanine aminotransferase (COG0436; EC 2.6.1.2): FDN13_RS00030 (WP_138978293.1, 385 aa), FDN13_RS00545 (WP_138978387.1, 394 aa), FDN13_RS00630 (WP_138978404.1, 399 aa), FDN13_RS04095 (WP_138979034.1, 382 aa)
  L-alanine + 2-oxoglutarate = pyruvate + L-glutamate
Not found in this genome: IlvA (COG1171), TyrB (COG1448)
